DTTP biosynthesis in Aspergillus sclerotioniger CBS 115572

Class: Pyrimidine metabolism. Proteins placed by automatic annotation (unreviewed entries).

Member: thymidylate synthase (EC 2.1.1.45). Genes: BO94DRAFT_292805 (A0A317VA07)
  dUMP + (6R)-5,10-methylene-5,6,7,8-tetrahydrofolate = 7,8-dihydrofolate + dTMP [RHEA:12104]
